One subsystem of GAPFILLING (hanpo-GEM), a genome-scale metabolic model of Ogataea polymorpha: 16 reactions and 25 genes.

1. aspartate kinase, EC 2.7.2.4
   ATP + L-aspartate → 4-phospho-L-aspartate + ADP  (cytoplasm)
   Genes: Hanpo2_76258
   Note: Included by getModelFromHomology

2. aspartate-semialdehyde dehydrogenase, EC 1.2.1.11
   4-phospho-L-aspartate + H+ + NADPH → L-aspartate 4-semialdehyde + NADP(+) + phosphate  (cytoplasm)
   Genes: Hanpo2_17263
   Note: Included by getModelFromHomology

3. homoserine dehydrogenase (NADH), EC 1.1.1.3
   H+ + L-aspartate 4-semialdehyde + NADH → L-homoserine + NAD  (cytoplasm)
   Genes: Hanpo2_15378
   Note: Included by getModelFromHomology

4. homoserine dehydrogenase (NADP), EC 1.1.1.3
   H+ + L-aspartate 4-semialdehyde + NADPH → L-homoserine + NADP(+)  (cytoplasm)
   Genes: Hanpo2_15378
   Note: Included by getModelFromHomology

5. homocitrate synthase, EC 2.3.3.14
   2-oxoglutarate + acetyl-CoA + H2O → CoA + H+ + homocitrate  (nucleus)
   Genes: Hanpo2_17183 or Hanpo2_84565
   Note: Included by getModelFromHomology

6. homocitrate synthase, EC 2.3.3.14
   2-oxoglutarate + acetyl-CoA + H2O → CoA + H+ + homocitrate  (mitochondrion)
   Genes: Hanpo2_17183 or Hanpo2_84565
   Note: Included by getModelFromHomology

7. 2-methylcitrate dehydratase, EC 4.2.1.36
   homocitrate ⇌ but-1-ene-1,2,4-tricarboxylic acid + H2O  (mitochondrion)
   Genes: Hanpo2_91171
   Note: Included by getModelFromHomology

8. homoacontinate hydratase, EC 4.2.1.36
   but-1-ene-1,2,4-tricarboxylic acid + H2O ⇌ homoisocitrate  (mitochondrion)
   Genes: Hanpo2_17490 or Hanpo2_86856 or Hanpo2_91171
   Note: Included by getModelFromHomology

9. homoisocitrate dehydrogenase, EC 1.1.1.87
   homoisocitrate + NAD → 2-oxoadipic acid + CO2 + H+ + NADH  (mitochondrion)
   Genes: Hanpo2_16487 or Hanpo2_17429 or Hanpo2_48849 or Hanpo2_75230 or Hanpo2_92893 or Hanpo2_95351
   Note: Included by getModelFromHomology

10. 2-aminoadipate transaminase, EC 2.6.1.39, 2.6.1.57, 2.6.1.7
   2-oxoadipic acid + L-glutamate ⇌ 2-oxoglutarate + L-2-aminoadipate  (cytoplasm)
   Genes: Hanpo2_100208 or Hanpo2_15646 or Hanpo2_17449 or Hanpo2_81781 or Hanpo2_98096
   Note: Included by getModelFromHomology

11. phenylalanine transaminase, EC 2.6.1.39, 2.6.1.57
   2-oxoglutarate + L-phenylalanine ⇌ keto-phenylpyruvate + L-glutamate  (cytoplasm)
   Genes: Hanpo2_17449 or Hanpo2_98096
   Note: Included by getModelFromHomology

12. saccharopine dehydrogenase (NADP, L-glutamate forming), EC 1.5.1.10
   H+ + L-allysine + L-glutamate + NADPH → H2O + L-saccharopine + NADP(+)  (cytoplasm)
   Genes: Hanpo2_102122 or Hanpo2_77849 or Hanpo2_9342
   Note: Included by getModelFromHomology

13. saccharopine dehydrogenase (NAD, L-lysine forming), EC 1.5.1.7
   H2O + L-saccharopine + NAD → 2-oxoglutarate + H+ + L-lysine + NADH  (cytoplasm)
   Genes: Hanpo2_103592
   Note: Included by getModelFromHomology

14. tryptophan transaminase, EC 2.6.1.39, 2.6.1.57
   2-oxoglutarate + L-tryptophan → indole-3-pyruvate + L-glutamate  (cytoplasm)
   Genes: Hanpo2_17449 or Hanpo2_98096
   Note: Included by getModelFromHomology

15. tyrosine transaminase, EC 2.6.1.39, 2.6.1.57
   3-(4-hydroxyphenyl)pyruvate + L-glutamate ⇌ 2-oxoglutarate + L-tyrosine  (cytoplasm)
   Genes: Hanpo2_17449 or Hanpo2_98096
   Note: Included by getModelFromHomology

16. L-aminoadipate-semialdehyde dehydrogenase (NADPH), EC 1.2.1.31, 1.2.1.95, 2.7.8.7
   ATP + H+ + L-2-aminoadipate + NADPH → AMP + diphosphate + L-allysine + NADP(+)  (cytoplasm)
   Genes: YBR115C and YGL154C
   Note: Identified by MENECO to produce biomass components

Subsystem: Lysine biosynthesis